Ascorbate Metabolism (PW394645)

Organism: Subdoligranulum variabile DSM 15176
Category: Metabolic
Propagated by homology from PW000793

Reactions among these elements:
1. Hydrogen peroxide + Hydrogen Ion + 2 Ascorbic acid => Dehydroascorbic acid + Ascorbic acid + 2 Water
2. Dehydroascorbic acid => 2,3-Diketo-L-gulonate + Hydrogen Ion
3. Dehydroascorbic acid + Water => dehydroascorbate (bicyclic form)
4. dehydroascorbate (bicyclic form) => Hydrogen Ion + 2,3-Diketo-L-gulonate
5.  L-ribulose 5-phosphate => Xylulose 5-phosphate; enzyme: L-ribulose-5-phosphate 4-epimerase, Ribulose-phosphate 3-epimerase

Proteins:
Glycerol-3-phosphate dehydrogenase [NAD(P)+]; Xylulose kinase; Ribulose-phosphate 3-epimerase; L-ribulose-5-phosphate 4-epimerase; Phosphocarrier protein HPr; Phosphotransferase

Genes in the diagram:
gpsA, xylB, SUBVAR_04833, SUBVAR_04897, rpe, SUBVAR_04021, SUBVAR_07350, SUBVAR_05354, SUBVAR_05053, SUBVAR_06004, SUBVAR_05981

Compounds and other labels in the diagram:
2,3-Diketo-L-gulonate; 3-Dehydro-L-gulonate; 3-keto-L-gulonate 6-phosphate; Adenosine diphosphate; Adenosine triphosphate; Ascorbic acid; Carbon dioxide; dehydroascorbate (bicyclic form); Dehydroascorbic acid; Hydrogen Ion; Hydrogen peroxide; L-ascorbate 6-phosphate;  L-ribulose 5-phosphate; L-xylulose -5-phosphate; NAD; NADH; Phosphate; Protein; Water; Xylulose 5-phosphate

Description:
E. coli is able to utilize L-ascorbate (vitamin C) as the sole source of carbon under anaerobic and aerobic conditions. Ascorbic acid in the cytoplasm is processed through a spontaneous reaction with a hydrogen ion and hydrogen peroxide, producing water, dehydroascorbic acid and ascorbic acid. Dehydroascorbic acid reacts with water spontaneously producing an isomer, dehydroascorbate (bicyclic form). The compound then loses a hydrogen ion resulting in a 2,3-Diketo-L-gulonate which is then reduced through a NADH dependent 2,3 diketo-L-gulonate reductase, releasing a NAD and 3-Dehydro-L-gulonate. 3-Dehydro-L-gulonate is phosphorylated through an ATP mediated L-xylulose/3-keto-L-gulonate kinase resulting in an ADP, hydrogen ion and a 3-Keto-L-gulonate 6 phosphate. L-ascorbate can also be imported and converted to L-ascorbate-6-phosphate by the L-ascorbate PTS transporter. L-ascorbate-6-phosphate reacts with a probable L-ascorbate-6-phosphate lactonase ulaG, resulting in a 3-keto-L-gulonate 6-phosphate. The compound 3-keto-L-gulonate 6-phosphate can then be processed aerobically or anaerobically. Aerobic: 3-keto-L-gulonate 6-phosphate is decarboxylated by a 3-keto-L-gulonate-6-phosphate decarboxylase ulaD, releasing carbon dioxide and L-xylulose-5-phosphate, which is then changed into an isomer by L-ribulose-5-phosphate 3-epimerase ulaE, resulting in L-ribulose 5-phosphate. The product also changes into a different isomer through a L-ribulose-5-phosphate 4-epimerase ulaF resulting in Xylulose 5-phosphate, which is finally used as part of the pentose phosphate pathway. Anaerobic: 3-keto-L-gulonate 6-phosphate is decarboxylated by 3-keto-L-gulonate 6-phosphate decarboxylase sgbH, releasing carbon dioxide and L-xylulose-5-phosphate, which is changed into an isomer by predicted L-xylulose 5-phosphate 3-epimerase, resulting in L-ribulose 5-phosphate. The product again changes into a different isomer through a L-ribulose-5-phosphate 4-epimerase resulting in Xylulose 5-phosphate. Xylulose 5-phosphate then continues as part of the pentose phosphate pathway. Expression of the ula regulon is regulated by the L-ascorbate 6-phosphate-binding repressor UlaR and by cAMP-CRP. Under aerobic conditions, metabolism of L-ascorbate is hindered by the special reactivity and toxicity of this compound in the presence of oxygen.